Organism: Ptilorrhoa leucosticta. Proteins placed by automatic annotation (unreviewed entries).

Member: 3-hydroxyacyl-[acyl-carrier-protein] dehydratase (EC 4.2.1.59); 3-oxoacyl-[acyl-carrier-protein] reductase (EC 1.1.1.100); beta-ketoacyl-[acyl-carrier-protein] synthase I (EC 2.3.1.41); [acyl-carrier-protein] S-malonyltransferase (EC 2.3.1.39); enoyl-[acyl-carrier-protein] reductase (NADPH, Re-specific) (EC 1.3.1.39); enoyl-[acyl-carrier-protein] reductase (EC 1.3.1.104); oleoyl-[acyl-carrier-protein] hydrolase (EC 3.1.2.14); [acyl-carrier-protein] S-acetyltransferase (EC 2.3.1.38). Genes: Fasn (PTILEU_R14397, A0A7K8ME97)
  a (3R)-hydroxyacyl-[ACP] = a (2E)-enoyl-[ACP] + H2O [RHEA:13097]
  (3R)-hydroxydecanoyl-[ACP] = (2E)-decenoyl-[ACP] + H2O [RHEA:41860]
  a (3R)-hydroxyacyl-[ACP] + NADP(+) = a 3-oxoacyl-[ACP] + NADPH + H(+) [RHEA:17397]
  a fatty acyl-[ACP] + malonyl-[ACP] + H(+) = a 3-oxoacyl-[ACP] + holo-[ACP] + CO2 [RHEA:22836]
  holo-[ACP] + malonyl-CoA = malonyl-[ACP] + CoA [RHEA:41792]
  hexanoyl-[ACP] + malonyl-[ACP] + H(+) = 3-oxooctanoyl-[ACP] + holo-[ACP] + CO2 [RHEA:41836]
  decanoyl-[ACP] + malonyl-[ACP] + H(+) = 3-oxododecanoyl-[ACP] + holo-[ACP] + CO2 [RHEA:41868]
  tetradecanoyl-[ACP] + malonyl-[ACP] + H(+) = 3-oxohexadecanoyl-[ACP] + holo-[ACP] + CO2 [RHEA:41900]
  dodecanoyl-[ACP] + malonyl-[ACP] + H(+) = 3-oxotetradecanoyl-[ACP] + holo-[ACP] + CO2 [RHEA:41884]
  octanoyl-[ACP] + malonyl-[ACP] + H(+) = 3-oxodecanoyl-[ACP] + holo-[ACP] + CO2 [RHEA:41852]
  butanoyl-[ACP] + malonyl-[ACP] + H(+) = 3-oxohexanoyl-[ACP] + holo-[ACP] + CO2 [RHEA:41820]
  a 2,3-saturated acyl-[ACP] + NADP(+) = a (2E)-enoyl-[ACP] + NADPH + H(+) [RHEA:22564]
  (3R)-hydroxyhexadecanoyl-[ACP] = (2E)-hexadecenoyl-[ACP] + H2O [RHEA:41908]
  3-oxooctanoyl-[ACP] + NADPH + H(+) = (3R)-hydroxyoctanoyl-[ACP] + NADP(+) [RHEA:41840]
  (2E)-butenoyl-[ACP] + NADPH + H(+) = butanoyl-[ACP] + NADP(+) [RHEA:41812]
  3-oxobutanoyl-[ACP] + NADPH + H(+) = (3R)-hydroxybutanoyl-[ACP] + NADP(+) [RHEA:41804]
  (3R)-hydroxyoctanoyl-[ACP] = (2E)-octenoyl-[ACP] + H2O [RHEA:41844]
  (3R)-hydroxytetradecanoyl-[ACP] = (2E)-tetradecenoyl-[ACP] + H2O [RHEA:41892]
  3-oxohexanoyl-[ACP] + NADPH + H(+) = (3R)-hydroxyhexanoyl-[ACP] + NADP(+) [RHEA:41824]
  hexadecanoyl-[ACP] + malonyl-[ACP] + H(+) = 3-oxooctadecanoyl-[ACP] + holo-[ACP] + CO2 [RHEA:41916]
  (3R)-hydroxyhexanoyl-[ACP] = (2E)-hexenoyl-[ACP] + H2O [RHEA:41828]
  3-oxodecanoyl-[ACP] + NADPH + H(+) = (3R)-hydroxydecanoyl-[ACP] + NADP(+) [RHEA:41856]
  (3R)-hydroxydodecanoyl-[ACP] = (2E)-dodecenoyl-[ACP] + H2O [RHEA:41876]
  3-oxohexadecanoyl-[ACP] + NADPH + H(+) = (3R)-hydroxyhexadecanoyl-[ACP] + NADP(+) [RHEA:41904]
  (3R)-hydroxybutanoyl-[ACP] = (2E)-butenoyl-[ACP] + H2O [RHEA:41808]
  (2E)-tetradecenoyl-[ACP] + NADPH + H(+) = tetradecanoyl-[ACP] + NADP(+) [RHEA:41896]
  (2E)-octadecenoyl-[ACP] + NADPH + H(+) = octadecanoyl-[ACP] + NADP(+) [RHEA:41928]
  (2E)-decenoyl-[ACP] + NADPH + H(+) = decanoyl-[ACP] + NADP(+) [RHEA:41864]
  (2E)-dodecenoyl-[ACP] + NADPH + H(+) = dodecanoyl-[ACP] + NADP(+) [RHEA:41880]
  (2E)-octenoyl-[ACP] + NADPH + H(+) = octanoyl-[ACP] + NADP(+) [RHEA:41848]
  (3R)-hydroxyoctadecanoyl-[ACP] = (2E)-octadecenoyl-[ACP] + H2O [RHEA:41924]
  3-oxooctadecanoyl-[ACP] + NADPH + H(+) = (3R)-hydroxyoctadecanoyl-[ACP] + NADP(+) [RHEA:41920]
  tetradecanoyl-[ACP] + H2O = tetradecanoate + holo-[ACP] + H(+) [RHEA:30123]
  3-oxododecanoyl-[ACP] + NADPH + H(+) = (3R)-hydroxydodecanoyl-[ACP] + NADP(+) [RHEA:41872]
  acetyl-[ACP] + malonyl-[ACP] + H(+) = 3-oxobutanoyl-[ACP] + holo-[ACP] + CO2 [RHEA:41800]
  3-oxotetradecanoyl-[ACP] + NADPH + H(+) = (3R)-hydroxytetradecanoyl-[ACP] + NADP(+) [RHEA:41888]
  (2E)-hexenoyl-[ACP] + NADPH + H(+) = hexanoyl-[ACP] + NADP(+) [RHEA:41832]
  (2E)-hexadecenoyl-[ACP] + NADPH + H(+) = hexadecanoyl-[ACP] + NADP(+) [RHEA:41912]
  hexadecanoyl-[ACP] + H2O = hexadecanoate + holo-[ACP] + H(+) [RHEA:41932]
  holo-[ACP] + acetyl-CoA = acetyl-[ACP] + CoA [RHEA:41788]
Member: [acyl-carrier-protein] S-malonyltransferase (EC 2.3.1.39). Genes: Patk (PTILEU_R11839, A0A7K8LR91), Mcat (PTILEU_R11852, A0A7K8M7P7)
  holo-[ACP] + malonyl-CoA = malonyl-[ACP] + CoA [RHEA:41792]
Member: very-long-chain (3R)-3-hydroxyacyl-CoA dehydratase (EC 4.2.1.134). Genes: Hacd2 (PTILEU_R07656, A0A7K8LYW6), Hacd1 (PTILEU_R03894, A0A7K8M6A6), Hacd3 (PTILEU_R06433, A0A7K8MC52), Hacd4 (PTILEU_R02419, A0A7K8MI66)
  a very-long-chain (3R)-3-hydroxyacyl-CoA = a very-long-chain (2E)-enoyl-CoA + H2O [RHEA:45812]
  (3R)-hydroxyhexadecanoyl-CoA = (2E)-hexadecenoyl-CoA + H2O [RHEA:39159]

Pathway: fatty acid biosynthesis (lipid metabolism) in Ptilorrhoa leucosticta.
